Organism: Strigomonas culicis. Proteins placed by automatic annotation (unreviewed entries).

Sub-pathway: XMP from IMP
Step 1 of 1: IMP dehydrogenase (EC 1.1.1.205). Genes: STCU_01125 (S9TMB3), STCU_03590 (S9VVZ0)
  IMP + NAD(+) + H2O = XMP + NADH + H(+) [RHEA:11708]

Pathway: XMP biosynthesis via de novo pathway (purine metabolism) in Strigomonas culicis.
